One subsystem of AGORA2 Lachnospiraceae nov ERR1022353, a genome-scale metabolic model of Lachnospiraceae nov ERR1022353, version 2.01: 16 reactions and 27 genes.
Reactions are grouped by the subsystem they have in other AGORA2 strains.

- N-acetylneuraminate => N-acetyl-D-mannosamine + Pyruvate in the cytoplasm. N-Acetylneuraminate lyase (EC 4.1.3.3), encoded by ERR1022353.contigs.RAST.CDS.5041 or ERR1022353.contigs.RAST.CDS.4970 or ERR1022353.contigs.RAST.CDS.5250.
- N-acetyl-D-glucosamine <=> N-acetyl-D-mannosamine in the cytoplasm. N-Acetylglucosamine 2-Epimerase (EC 5.1.3.8), encoded by ERR1022353.contigs.RAST.CDS.152.
- N-acetyl-D-mannosamine + ATP => N-acetyl-D-mannosamine 6-phosphate(2-) + ADP + H+ in the cytoplasm. N-Acetyl-D-Mannosamine Kinase (EC 2.7.1.60), encoded by ERR1022353.contigs.RAST.CDS.5044 or ERR1022353.contigs.RAST.CDS.3326.
- N-acetyl-D-mannosamine 6-phosphate(2-) <=> N-acetyl-D-glucosamine 6-phosphate(2-) in the cytoplasm. N-acetylmannosamine 6-phosphate epimerase (EC 5.1.3.9), encoded by ERR1022353.contigs.RAST.CDS.5251 or ERR1022353.contigs.RAST.CDS.5040.
- N-acetyl-D-glucosamine 6-phosphate(2-) + H2O => Acetate + D-Glucosamine 6-phosphate in the cytoplasm. N-Acetylglucosamine-6-Phosphate Deacetylase (EC 3.5.1.25), encoded by ERR1022353.contigs.RAST.CDS.2850 or ERR1022353.contigs.RAST.CDS.151.
- D-Glucosamine 6-phosphate + H2O => D-Fructose 6-phosphate + Ammonium in the cytoplasm. Glucosamine-6-Phosphate Deaminase (EC 3.5.99.6), encoded by ERR1022353.contigs.RAST.CDS.475 or ERR1022353.contigs.RAST.CDS.150 or ERR1022353.contigs.RAST.CDS.674.
- D-Fructose 6-phosphate + L-glutamine => D-Glucosamine 6-phosphate + L-glutamate in the cytoplasm. Glutamine-Fructose-6-Phosphate Transaminase (EC 2.6.1.16), encoded by ERR1022353.contigs.RAST.CDS.3821 or ERR1022353.contigs.RAST.CDS.4725.
- N,N-diacetylchitobiose + H2O <=> 2 N-acetyl-D-glucosamine in the cytoplasm. Hexosaminidase (EC 3.2.1.52), encoded by ERR1022353.contigs.RAST.CDS.2729 or ERR1022353.contigs.RAST.CDS.4159.
- CDPglucose => CDP-4-dehydro-6-deoxy-D-glucose + H2O in the cytoplasm. CDPglucose 4,6-hydro-lyase (EC 4.2.1.45), encoded by ERR1022353.contigs.RAST.CDS.4875.
- N-acetylneuraminate + CTP => CMP-N-acetyl-beta-neuraminate(2-) + Diphosphate in the cytoplasm. CMP Sialic Acid Synthase (EC 2.7.7.43), encoded by ERR1022353.contigs.RAST.CDS.1063.
- N-Acetyl-D-glucosamine 1-phosphate + H+ + UTP => Diphosphate + UDP-N-acetyl-alpha-D-glucosamine(2-) in the cytoplasm. UDP-N-Acetylglucosamine Diphosphorylase (EC 2.7.7.23), encoded by ERR1022353.contigs.RAST.CDS.4088 and unknown gene.
- UDP-N-acetyl-alpha-D-glucosamine(2-) <=> UDP-N-acetyl-D-mannosamine in the cytoplasm. UDP-N-acetylglucosamine 2-epimerase (EC 5.1.3.14), no gene assigned.
- UDP-N-acetyl-D-mannosamine + Undecaprenyl diphospho N-acetyl-glucosamine <=> N-Acetyl-beta-D-mannosaminyl-1,4-N-acetyl-D- glucosaminyldiphosphoundecaprenol + H+ + UDP in the cytoplasm. beta-1,4-N-acetylmannosaminyltransferase (EC 2.4.1.187), no gene assigned.
- UDP-N-acetyl-alpha-D-glucosamine(2-) <=> UDP-N-acetyl-D-galactosamine(2-) in the cytoplasm. UDP-N-Acetylglucosamine 4-Epimerase (EC 5.1.3.7), encoded by ERR1022353.contigs.RAST.CDS.4158 or ERR1022353.contigs.RAST.CDS.258 or ERR1022353.contigs.RAST.CDS.256.
- Phosphoenolpyruvate + UDP-N-acetyl-alpha-D-glucosamine(2-) <=> phosphate + UDP-N-acetyl-3-O-(1-carboxyvinyl)-D-glucosamine in the cytoplasm. UDP-N-acetylglucosamine 1-carboxyvinyltransferase (EC 2.5.1.7), encoded by ERR1022353.contigs.RAST.CDS.2168 or ERR1022353.contigs.RAST.CDS.132.
- UDP-D-galactose(2-) => UDP-D-galacto-1,4-furanose in the cytoplasm. UDPgalactopyranose mutase (EC 5.4.99.9), encoded by ERR1022353.contigs.RAST.CDS.4833 or ERR1022353.contigs.RAST.CDS.1310.

Subsystem: Aminosugar metabolism